Chorismate biosynthesis in Roseinatronobacter bogoriensis subsp. barguzinensis

Class: Metabolic intermediate biosynthesis. Proteins placed by automatic annotation (unreviewed entries).

Sub-pathway: chorismate from D-erythrose 4-phosphate and phosphoenolpyruvate
Step 2 of 7: 3-dehydroquinate synthase (EC 4.2.3.4). Genes: aroB (BG454_12790, A0A2K8KJU7)
  7-phospho-2-dehydro-3-deoxy-D-arabino-heptonate = 3-dehydroquinate + phosphate [RHEA:21968]
Step 3 of 7: 3-dehydroquinate dehydratase (EC 4.2.1.10). Genes: aroQ (BG454_03235, A0A2K8K686)
  3-dehydroquinate = 3-dehydroshikimate + H2O [RHEA:21096]
Step 4 of 7: shikimate dehydrogenase (NADP(+)) (EC 1.1.1.25). Genes: aroE (BG454_01665, A0A2K8KD80)
  shikimate + NADP(+) = 3-dehydroshikimate + NADPH + H(+) [RHEA:17737]
Step 5 of 7: shikimate kinase (EC 2.7.1.71). Genes: aroK (BG454_12795, A0A2K8KAV2)
  shikimate + ATP = 3-phosphoshikimate + ADP + H(+) [RHEA:13121]
Step 6 of 7: 3-phosphoshikimate 1-carboxyvinyltransferase (EC 2.5.1.19). Genes: aroA (BG454_07910, A0A2K8KIF1)
  3-phosphoshikimate + phosphoenolpyruvate = 5-O-(1-carboxyvinyl)-3-phosphoshikimate + phosphate [RHEA:21256]
Step 7 of 7: chorismate synthase (EC 4.2.3.5). Genes: aroC (BG454_01555, A0A2K8K5H2)
  5-O-(1-carboxyvinyl)-3-phosphoshikimate = chorismate + phosphate [RHEA:21020]
